Organism: Oryza sativa Japonica Group
Source: MapMan bin assignment (MapMan store resource 541)

Genes assigned to this bin (10):
LOC4326516, LOC107275630, LOC4339361, LOC4339420, LOC4326547, LOC4338010, LOC4343113, LOC4342654, LOC4324666, LOC4326776

MapMan bin: Carbohydrate metabolism > sucrose metabolism > degradation > hexokinase
Identifier: 3.1.4.3
Parent bin: Carbohydrate metabolism > sucrose metabolism > degradation
